(S)-3-hydroxy-3-methylglutaryl-CoA degradation in Scophthalmus maximus

Class: Metabolic intermediate metabolism. Proteins placed by automatic annotation (unreviewed entries).

Sub-pathway: acetoacetate from (S)-3-hydroxy-3-methylglutaryl-CoA
Step 1 of 1: hydroxymethylglutaryl-CoA lyase (EC 4.1.3.4). Genes: SMAX5B_017936 (A0A2U9CC13), SMAX5B_003424 (A0A2U9CJR1)
  (3S)-3-hydroxy-3-methylglutaryl-CoA = acetoacetate + acetyl-CoA [RHEA:24404]
